Organism: Ureibacillus manganicus DSM 26584. Proteins placed by automatic annotation (unreviewed entries).

Sub-pathway: glutaryl-CoA from L-lysine
Step 6 of 6: dihydrolipoyllysine-residue succinyltransferase (EC 2.3.1.61). Genes: CD29_09400 (A0A0A3I2E7)
  N(6)-[(R)-dihydrolipoyl]-L-lysyl-[protein] + succinyl-CoA = N(6)-[(R)-S(8)-succinyldihydrolipoyl]-L-lysyl-[protein] + CoA [RHEA:15213]

Pathway: L-lysine degradation via saccharopine pathway (amino-acid degradation) in Ureibacillus manganicus DSM 26584.
